Pyruvate metabolism in Acetobacter orientalis 21F 2
Subsystem of EMBL GEMs Acetobacter orientalis 21F 2, a genome-scale metabolic model of Acetobacter orientalis 21F 2. It holds 9 reactions and 8 genes.
The model file names no subsystems; reactions are grouped by the subsystem or pathway that their identifiers have in BiGG, VMH, KEGG or MetaCyc, so a group may be only a fragment of its pathway.

1. Acetate kinase (ACKr), EC 2.7.2.15
   Acetate + ATP <-> Acetyl phosphate + ADP  (cytosol)
   Genes: WP_048841422.1

2. Phosphotransacetylase (PTAr), EC 2.3.1.8
   Acetyl-CoA + Phosphate <-> Acetyl phosphate + CoA  (cytosol)
   Genes: WP_048841467.1

3. Acetyl-CoA synthetase (ACS), EC 6.2.1.1
   Acetate + ATP + CoA -> Acetyl-CoA + AMP + Diphosphate  (cytosol)
   Genes: WP_048841605.1 or WP_084594498.1

4. Succinyl-CoA:acetate CoA transferase (SUCOAACTr), EC 2.8.3.18
   Acetate + Succinyl-CoA <-> Acetyl-CoA + Succinate  (cytosol)
   Genes: WP_048841660.1

5. Alcohol dehydrogenase (ethanol) (ALCD2x), EC 1.1.1.71
   Ethanol + NAD+ <-> Acetaldehyde + H+ + NADH  (cytosol)
   Genes: ACZKOO_RS06335

6. Aldose reductase (acetol) (ALR3)
   Acetol + H+ + NADPH -> (S)-Propane-1,2-diol + NADP+  (cytosol)

7. (S)-Malate:(acceptor) oxidoreductase (DMALRED), EC 1.1.5.4
   FAD + L-Malate -> FADH2 + Oxaloacetate  (cytosol)
   Genes: WP_048841734.1

8. D-Lactaldehyde NAD+ oxidoreductase (glutathione-formylating) (LALDO)
   Reduced glutathione + D-Lactaldehyde + NAD+ <-> H+ + (R)-S-Lactoylglutathione + NADH  (cytosol)
   Genes: ACZKOO_RS06335

9. D-lactate dehydrogenase (LDH_D), EC 1.1.1.28
   D-Lactate + NAD+ <-> H+ + NADH + Pyruvate  (cytosol)
   Genes: WP_048840437.1